Organism: Manihot esculenta
Source: MapMan bin assignment (MapMan store resource 540)

Genes assigned to this bin (3):
- LOC110608713 (peroxidase 72)
- LOC110615664 (peroxidase 9)
- LOC110623129 (peroxidase 72)

MapMan bin: Cell wall organisation > lignin > monolignol conjugation and polymerization > lignin peroxidase
Identifier: 21.6.2.3
Parent bin: Cell wall organisation > lignin > monolignol conjugation and polymerization
